A KEGG organism pathway
Organism: Ursus maritimus (polar bear) (Eukaryotes > Animals > Mammals > Carnivora)
Derived from the reference map by orthology, which does not show that the pathway is active here.

Interactions and regulation (reference wiring, genes placed by orthology):
Acetylcholine activates CHRM1 group (CHRM1, CHRM2, CHRM3, CHRM4, CHRM5).
L-Adrenaline/L-Noradrenaline activates ADRA1A group (ADRA1A, ADRA1B, ADRA1D, ADRA2B, ADRB1, ADRB2, ADRB3, 103659210 [ADRA2A], 121100998 [ADRA2B], 121101404 [ADRA2C], 121101419 [ADRA2C]).
Dopamine activates DRD1 group (DRD1, DRD2, DRD3, DRD4, DRD5).
GHRL activates GHSR.
KISS1 activates KISS1R.
POMC activates MC2R group (MC2R, MC3R, MC4R, MC5R).
PRSS3 group (PRSS3, F2, PLG, CTSG, GZMA, 103669003 [PRSS1_2_3], 103669004 [PRSS1_2_3]) activates F2RL2/F2RL3/103663553 [F2RL1].
UTS2/UTS2B activates UTS2R.
AVP activates AVPR1A group (AVPR1A, AVPR1B, AVPR2, 103680475 [AVPR1B], 103680927 [AVPR1B], 103680928 [AVPR1B]).
Anandamide/2-Arachidonoylglycerol activates CNR1/CNR2.
2-Acetyl-1-alkyl-sn-glycero-3-phosphocholine activates PTAFR.
ADM group (ADM, ADM2, IAPP, 103679379 [CALC], 103679400 [CALC], 103682377 [CALC]) activates CALCR/CALCRL.
CRH group (CRH, UCN, UCN2, UCN3) activates CRHR2/103665890 [CRHR1].
Calcitonin activates CALCR/CALCRL.
SLURP1 group (SLURP1, SLURP2, LYPD6, LYPD6B, PATE1, PATE3, PATE2, 103670600 [LYNX1], 103660640 [PATE]) activates CHRNA1 group (CHRNA1, CHRNA2, CHRNA3, CHRNA4, CHRNA5, CHRNA6, CHRNA7, CHRNA9, CHRNA10, CHRNB1, CHRNB2, CHRNB3, CHRNB4, CHRND, CHRNE, CHRNG).
N-Acetylaspartylglutamate activates GRIN1 group (GRIN1, GRIN2A, GRIN2B, GRIN2C, GRIN2D, GRIN3A, GRIN3B).
4-Aminobutanoate activates GABRA3 group (GABRA3, GABRA1, GABRA6, GABRA2, GABRA4, GABRA5, GABRB2, GABRB1, GABRB3, GABRD, GABRE, GABRG2, GABRG1, GABRG3, GABRP, GABRR1, GABRR2, GABRR3, GABRQ).
Acetylcholine activates CHRNA1 group.
Serotonin activates HTR1B group (HTR1B, HTR1E, HTR1A, HTR1D, HTR1F, HTR2B, HTR2A, HTR2C, HTR4, HTR5A, HTR6, HTR7, 121106397 [HTR5]).
Histamine activates HRH1 group (HRH1, HRH2, HRH3, HRH4).
Tyramine/Tryptamine/Octopamine activates TAAR1 group (TAAR1, TAAR5, TAAR8, TAAR9, 103663396 [TAAR], 103663397 [TAAR], 103663398 [TAAR], 103663400 [TAAR], 103663401 [TAAR], 103663402 [TAAR], 103663502 [TAAR]).
MLN activates MLNR.
NMU/NMS activates NMUR1/NMUR2.
NPFF/NPVF activates NPFFR1/NPFFR2.
PRLH activates PRLHR.
PMCH activates MCHR1/MCHR2.
GNRH1/GNRH2 activates GNRHR/103678407 [GNRHR].
TRH activates TRHR/103669850 [TRHR].
GIP activates GIPR.
GCG activates GCGR.
GCG activates GLP1R/GLP2R.
ATP/UTP/ADP activates P2RX1 group (P2RX1, P2RX2, P2RX3, P2RX4, P2RX5, P2RX7, P2RX6).
L-Glutamate activates GRIA1 group (GRIA1, GRIA2, GRIA3, GRIA4, GRIK1, GRIK2, GRIK3, GRIK4, GRIK5, GRID1, GRID2, GRIN1, GRIN2A, GRIN2B, GRIN2C, GRIN2D, GRIN3A, GRIN3B).
L-Aspartate activates GRIA1 group.
L-Cysteate activates GRIA1 group.
L-Homocysteic acid activates GRIA1 group.
APELA activates APLNR.
AGT activates AGTR1/AGTR2.
APLN activates APLNR.
NPY/PYY/PPY activates NPY1R group (NPY1R, NPY2R, NPY4R2, NPY5R, GPR83).
NPW/NPB activates NPBWR1/NPBWR2.
NPS activates NPSR1.
CGA/103659360 [FSHB] activates FSHR.
CGA/103657111 [LHB] activates LHCGR.
TSHB/CGA activates TSHR.
GPHB5 activates TSHR.
Melatonin activates MTNR1A/GPR50.
1-Acyl-sn-glycerol 3-phosphate activates LPAR4 group (LPAR4, LPAR1, LPAR2, LPAR3).
GHRH activates GHRHR.
PTH group (PTH, 121103552 [PTH2], 121103554 [PTH2], 121103555 [PTH2]) activates PTH1R/PTH2R.
ADCYAP1 activates ADCYAP1R1.
Glycine activates GLRA1 group (GLRA1, GLRA2, GLRA3, GLRB).
beta-Alanine activates GLRA1 group.
Taurine activates GLRA1 group.
N-Arachidonyldopamine activates TRPV1.
NMB/GRP activates NMBR/GRPR/BRS3.
KNG1 activates BDKRB1/BDKRB2.
C3 activates C3AR1.
Bombesin activates NMBR/GRPR/BRS3.
NTS activates NTSR1/NTSR2.
POMC group (POMC, PENK, PDYN, PNOC) activates OPRD1 group (OPRD1, OPRK1, OPRM1, OPRL1).
QRFP activates QRFPR.
Morphine activates OPRD1 group.
Endomorphin-1/Endomorphin-2 activates OPRD1 group.
Prostaglandin D2 activates PTGDR.
Prostaglandin E2 activates PTGER1 group (PTGER1, PTGER2, PTGER3, PTGER4).
Sphingosine 1-phosphate/Sphinganine 1-phosphate activates S1PR1 group (S1PR1, S1PR3, S1PR2, S1PR4, S1PR5).
Leukotriene B4 activates LTB4R/LTB4R2.
VIP activates VIPR1/VIPR2.
N-Oleoyldopamine activates TRPV1.
Anandamide activates TRPV1.
Porphyrin activates TSPO2/TSPO.
Palmitoylethanolamide activates TRPV1.
C5 activates C5AR1.
CCK activates CCKAR/CCKBR.
VGF activates C3AR1.
Lipoxin A4 activates FPR2.
OXT activates OXTR.
SST/103666871 [CORT] activates SSTR1 group (SSTR1, SSTR2, SSTR3, SSTR4, SSTR5).
Prostaglandin F2alpha activates PTGFR.
Prostaglandin I2 activates PTGIR.
Thromboxane A2 activates TBXA2R.
AGT activates MAS1.
RLN1 group (RLN1, RLN3, INSL3, INSL5, 121099772 [INSL3]) activates RXFP1/RXFP2/RXFP3.
L-Glutamate/L-Aspartate/L-Cysteate activates GRM1 group (GRM1, GRM2, GRM3, GRM4, GRM5, GRM6, GRM7, 103676623 [GRM8]).
103665901 [GH] activates GHR.
Cortisol activates NR3C1.
Triiodothyronine/Thyroxine activates THRA/THRB.
EDN1/EDN2/103670960 [EDN3] activates EDNRA/EDNRB.
GAL/GALP activates GALR1/GALR2/GALR3.
SPX activates GALR1/GALR2/GALR3.
TAC1 activates TACR1.
TAC1 activates TACR2.
TAC3 activates TACR3.
Adenosine activates ADORA1 group (ADORA1, ADORA2A, ADORA2B, 103675216 [ADORA3]).
ATP/UTP/ADP activates P2RY2 group (P2RY2, P2RY1, P2RY6, LPAR6, LPAR4, P2RY14, P2RY8, P2RY13, 103682600 [P2RY4], 103671955 [P2RY10], 103671956 [P2RY10], 103662816 [CXCR8]).
Leukotriene C4/Leukotriene D4/Leukotriene E4 activates CYSLTR1/CYSLTR2.
4-Aminobutanoate activates GABBR2/GABBR1/GPR156.
LEP activates LEPR.
PRL activates PRLR.
Progesterone activates PGRMC2/PGRMC1.
Progesterone activates PAQR9/103668688 [PAQR6].
Progesterone activates the complex of PGRMC2/PGRMC1 + TMEM97.

Genes:
C3AR1 (103656162): C3a anaphylatoxin chemotactic receptor [K04009]
ADM (103656397): pro-adrenomedullin isoform X1 [K12333]
TAC3 (103656418): tachykinin-3 [K05240]
AVPR1A (103656824): vasopressin V1a receptor [K04226]
NTSR2 (103657044): neurotensin receptor type 2 [K04212]
C5AR1 (103657079): C5a anaphylatoxin chemotactic receptor 1 [K04010]
103657111: lutropin subunit beta [K08521]
GIPR (103657192): gastric inhibitory polypeptide receptor isoform X1 [K04580]
PTGIR (103657205): prostacyclin receptor [K04263]
GRIN2D (103657232): glutamate receptor ionotropic, NMDA 2D [K05212]
FPR2 (103657310): N-formyl peptide receptor 2 [K04173]
HTR1B (103657404): 5-hydroxytryptamine receptor 1B [K04153]
OGFRL1 (103657471): opioid growth factor receptor-like protein 1 isoform X1 [K27951]
PRLHR (103657638): prolactin-releasing peptide receptor [K04314]
ADORA1 (103657790): adenosine receptor A1 [K04265]
EDNRA (103658004): endothelin-1 receptor [K04197]
NPY2R (103658042): neuropeptide Y receptor type 2 [K04205]
GRIA2 (103658055): glutamate receptor 2 isoform X1 [K05198]
RXFP1 (103658062): relaxin receptor 1 isoform X1 [K04306]
GLRB (103658103): glycine receptor subunit beta [K05196]
NPY1R (103658112): neuropeptide Y receptor type 1 [K04204]
NPY5R (103658114): neuropeptide Y receptor type 5 [K04207]
APELA (103658119): apelin receptor early endogenous ligand [K25355]
GABRA3 (103658167): gamma-aminobutyric acid receptor subunit alpha-3 [K05175]
GABRE (103658168): gamma-aminobutyric acid receptor subunit epsilon [K05185]
DRD5 (103658352): D(1B) dopamine receptor [K05840]
CCKAR (103658385): cholecystokinin receptor type A [K04194]
GALR1 (103658424): galanin receptor type 1 [K04230]
ADORA2B (103658552): adenosine receptor A2b [K04267]
SCTR (103658628): secretin receptor [K04588]
CALCR (103658730): calcitonin receptor [K04576]
TAC1 (103658754): protachykinin-1 isoform X1 [K05239]
GRM3 (103658785): metabotropic glutamate receptor 3 [K04606]
NPY (103658894): pro-neuropeptide Y [K05232]
NPVF (103658904): pro-FMRFamide-related neuropeptide VF [K25692]
CRHR2 (103658941): corticotropin-releasing factor receptor 2 [K04579]
GHRHR (103658945): growth hormone-releasing hormone receptor isoform X2 [K04584]
ADCYAP1R1 (103658947): pituitary adenylate cyclase-activating polypeptide type I receptor [K04587]
NPSR1 (103658969): neuropeptide S receptor isoform X1 [K08376]
EDNRB (103659180): LOW QUALITY PROTEIN: endothelin receptor type B [K04198]
103659210: alpha-2A adrenergic receptor [K04138]
103659360: follitropin subunit beta [K05250]
LYPD6B (103659455): ly6/PLAUR domain-containing protein 6B [K25368]
LYPD6 (103659456): ly6/PLAUR domain-containing protein 6 [K25367]
GCG (103659505): pro-glucagon [K05259]
CHRNA1 (103659589): acetylcholine receptor subunit alpha [K04803]
CALCRL (103659658): calcitonin gene-related peptide type 1 receptor [K04577]
HTR1E (103659720): 5-hydroxytryptamine receptor 1E [K04153]
CGA (103659748): glycoprotein hormones alpha chain [K08522]
CNR1 (103659842): cannabinoid receptor 1 [K04277]
GABRR1 (103659927): gamma-aminobutyric acid receptor subunit rho-1 [K05190]
GABRR2 (103659943): gamma-aminobutyric acid receptor subunit rho-2 [K05190]
PTH2R (103659961): parathyroid hormone 2 receptor isoform X1 [K04586]
CHRNA7 (103659968): neuronal acetylcholine receptor subunit alpha-7 isoform X1 [K04809]
NTS (103660143): neurotensin/neuromedin N [K05235]
NMB (103660269): neuromedin-B isoform X2 [K05223]
CHRNA5 (103660319): neuronal acetylcholine receptor subunit alpha-5 [K04807]
CHRNA3 (103660320): neuronal acetylcholine receptor subunit alpha-3 [K04805]
CHRNB4 (103660321): neuronal acetylcholine receptor subunit beta-4 isoform X1 [K04815]
CHRNB1 (103660359): acetylcholine receptor subunit beta isoform X1 [K04812]
GLP2R (103660502): glucagon-like peptide 2 receptor [K04582]
NPBWR2 (103660521): neuropeptides B/W receptor type 2 [K08377]
OPRL1 (103660522): nociceptin receptor [K04216]
CHRNA4 (103660567): neuronal acetylcholine receptor subunit alpha-4 [K04806]
OGFR (103660573): opioid growth factor receptor [K27951]
NTSR1 (103660575): neurotensin receptor type 1 [K04211]
PATE1 (103660638): prostate and testis expressed protein 1 [K25370]
PATE3 (103660639): prostate and testis expressed protein 3 [K25370]
103660640: prostate and testis expressed protein [K25370]
PATE2 (103660739): prostate and testis expressed protein 2 [K25370]
GPR83 (103660767): probable G-protein coupled receptor 83 [K04210]
PLG (103660825): plasminogen [K01315; EC 3.4.21.7]
MAS1 (103660830): proto-oncogene Mas [K04303]
OPRM1 (103660913): LOW QUALITY PROTEIN: mu-type opioid receptor [K04215]
VIPR2 (103660917): vasoactive intestinal polypeptide receptor 2 [K04590]
HTR5A (103660931): 5-hydroxytryptamine receptor 5A [K04161]
GIP (103661039): gastric inhibitory polypeptide [K05258]
P2RX7 (103661168): P2X purinoceptor 7 [K05220]
P2RX4 (103661274): P2X purinoceptor 4 isoform X1 [K05218]
TRHR (103661558): thyrotropin-releasing hormone receptor [K04282]
THRA (103661702): thyroid hormone receptor alpha [K05547]
QRFPR (103661794): pyroglutamylated RF-amide peptide receptor [K08378]
TACR3 (103661824): neuromedin-K receptor [K04224]
AGT (103661870): angiotensinogen [K09821]
CHRM3 (103662000): muscarinic acetylcholine receptor M3 [K04131]
GABRR3 (103662017): gamma-aminobutyric acid receptor subunit rho-3 [K05190]
GRIK4 (103662300): glutamate receptor ionotropic, kainate 4 [K05204]
DRD2 (103662377): D(2) dopamine receptor isoform X2 [K04145]
GRIA4 (103662439): glutamate receptor 4 isoform X1 [K05200]
GPR50 (103662565): melatonin-related receptor [K04287]
CHRNG (103662670): acetylcholine receptor subunit gamma [K04818]
HTR2B (103662679): 5-hydroxytryptamine receptor 2B [K04157]
ADCYAP1 (103662738): pituitary adenylate cyclase-activating polypeptide isoform X1 [K05262]
103662816: G-protein coupled receptor 35 [K04276]
CHRND (103662843): acetylcholine receptor subunit delta isoform X1 [K04816]
NMUR1 (103662851): neuromedin-U receptor 1 [K05052]
LPAR3 (103662965): lysophosphatidic acid receptor 3 [K04294]
PTGFR (103662981): prostaglandin F2-alpha receptor [K04262]
LEPR (103663045): leptin receptor isoform X1 [K05062]
HRH4 (103663127): histamine H4 receptor isoform X1 [K04152]
PTGER3 (103663132): prostaglandin E2 receptor EP3 subtype isoform X1 [K04260]
INSL5 (103663137): LOW QUALITY PROTEIN: insulin-like peptide INSL5 [K22001]
S1PR3 (103663184): sphingosine 1-phosphate receptor 3 [K04290]
RLN1 (103663206): prorelaxin H1 [K21998]
TAAR1 (103663394): trace amine-associated receptor 1 [K05051]
103663396: trace amine-associated receptor 2 [K05051]
103663397: trace amine-associated receptor 3 [K05051]
103663398: trace amine-associated receptor 4 [K05051]
TAAR5 (103663399): trace amine-associated receptor 5 [K05051]
103663400: trace amine-associated receptor 6-like [K05051]
103663401: trace amine-associated receptor 7a [K05051]
103663402: trace amine-associated receptor 6 [K05051]
TAAR8 (103663403): trace amine-associated receptor 8 [K05051]
103663502: trace amine-associated receptor 6-like [K05051]
TAAR9 (103663503): trace amine-associated receptor 9 [K05051]
103663553: proteinase-activated receptor 2 isoform X3 [K04234]
F2RL2 (103663555): proteinase-activated receptor 3 [K04235]
HTR1A (103663640): 5-hydroxytryptamine receptor 1A [K04153]
GZMA (103663680): granzyme A [K01352; EC 3.4.21.78]
NR3C1 (103663707): glucocorticoid receptor isoform X1 [K05771]
HCRTR2 (103663986): orexin receptor type 2 [K04239]
TSPO2 (103664108): translocator protein 2 [K05770]
RXFP2 (103664345): relaxin receptor 2 [K04307]
HRH2 (103664466): histamine H2 receptor isoform X1 [K04150]
DRD1 (103664469): D(1A) dopamine receptor [K04144]
GABRG2 (103664515): gamma-aminobutyric acid receptor subunit gamma-2 isoform X2 [K05186]
GABRA1 (103664516): gamma-aminobutyric acid receptor subunit alpha-1 [K05175]
GABRA6 (103664517): gamma-aminobutyric acid receptor subunit alpha-6 [K05175]
GABRB2 (103664518): gamma-aminobutyric acid receptor subunit beta-2 isoform X1 [K05181]
GRIA1 (103664566): glutamate receptor 1 isoform X2 [K05197]
GLRA1 (103664570): glycine receptor subunit alpha-1 [K05193]
GHR (103664663): growth hormone receptor isoform X1 [K05080]
PTGER4 (103664680): prostaglandin E2 receptor EP4 subtype [K04261]
PRLR (103664719): prolactin receptor [K05081]
GABRP (103664783): gamma-aminobutyric acid receptor subunit pi [K05189]
ADRA1B (103664794): alpha-1B adrenergic receptor [K04136]
NMUR2 (103664812): neuromedin-U receptor 2 [K05053]
ADRB2 (103664828): beta-2 adrenergic receptor [K04142]
HTR4 (103664829): 5-hydroxytryptamine receptor 4 [K04160]
RXFP3 (103664858): LOW QUALITY PROTEIN: relaxin-3 receptor 1 [K08397]
EDN1 (103664910): endothelin-1 [K16366]
SPX (103665266): spexin [K25694]
NPFFR2 (103665385): neuropeptide FF receptor 2 [K08375]
MLN (103665478): promotilin [K05265]
GRM4 (103665551): metabotropic glutamate receptor 4 [K04607]
PPY (103665578): pancreatic prohormone [K05234]
SSTR2 (103665691): somatostatin receptor type 2 [K04218]
103665890: LOW QUALITY PROTEIN: corticotropin-releasing factor receptor 1 [K04578]
103665901: growth hormone [K05438]
SSTR1 (103665905): somatostatin receptor type 1 [K04217]
GRIN2C (103665926): glutamate receptor ionotropic, NMDA 2C [K05211]
GALR2 (103665948): galanin receptor type 2 [K04231]
P2RX3 (103666110): P2X purinoceptor 3 [K05217]
APLNR (103666248): apelin receptor [K04174]
P2RY8 (103666332): P2Y purinoceptor 8 [K08386]
HCRTR1 (103666455): orexin receptor type 1 [K04238]
PTAFR (103666496): platelet-activating factor receptor [K04279]
CNR2 (103666553): cannabinoid receptor 2 [K04278]
HTR1D (103666567): 5-hydroxytryptamine receptor 1D [K04153]
HTR6 (103666599): 5-hydroxytryptamine receptor 6 [K04162]
GRIK3 (103666714): glutamate receptor ionotropic, kainate 3 [K05203]
OPRD1 (103666751): delta-type opioid receptor [K04213]
103666871: cortistatin [K05238]
UTS2 (103666882): urotensin-2 [K05248]
VIP (103666900): vasoactive intestinal peptide [K05264]
GRM1 (103666935): LOW QUALITY PROTEIN: metabotropic glutamate receptor 1 [K04603]
NMBR (103666959): neuromedin-B receptor [K04168]
P2RX1 (103667126): P2X purinoceptor 1 [K05215]
P2RX5 (103667128): P2X purinoceptor 5 isoform X1 [K05219]
TRPV1 (103667135): transient receptor potential cation channel subfamily V member 1 [K05222]
TMEM97 (103667419): sigma intracellular receptor 2 isoform X1 [K26171]
APLN (103667619): apelin [K05225]
NPY4R2 (103667887): neuropeptide Y receptor type 4-2 [K04206]
TACR2 (103668005): substance-K receptor [K04223]
GRID1 (103668043): glutamate receptor ionotropic, delta-1 [K05206]
HTR7 (103668075): 5-hydroxytryptamine receptor 7 isoform X1 [K04163]
GLRA2 (103668113): glycine receptor subunit alpha-2 isoform X2 [K05194]
GRPR (103668130): gastrin-releasing peptide receptor isoform X1 [K04169]
SSTR5 (103668466): somatostatin receptor type 5 [K04221]
GRIN2A (103668590): glutamate receptor ionotropic, NMDA 2A [K05209]
103668688: membrane progestin receptor delta [K26169]
CHRNB2 (103668715): LOW QUALITY PROTEIN: neuronal acetylcholine receptor subunit beta-2 [K04813]
103669003: cationic trypsin-like [K01312; EC 3.4.21.4]
103669004: cationic trypsin [K01312; EC 3.4.21.4]
CHRM2 (103669054): LOW QUALITY PROTEIN: muscarinic acetylcholine receptor M2 [K04130]
PRSS3 (103669055): trypsin-3 [K01312; EC 3.4.21.4]
ADORA2A (103669201): adenosine receptor A2a [K04266]
P2RX6 (103669295): LOW QUALITY PROTEIN: P2X purinoceptor 6 [K05221]
S1PR1 (103669319): sphingosine 1-phosphate receptor 1 [K04288]
TSHB (103669418): thyrotropin subunit beta [K05251]
TRH (103669527): thyrotropin releasing hormone isoform X1 [K05253]
HRH1 (103669552): histamine H1 receptor [K04149]
GHRL (103669560): appetite-regulating hormone isoform X3 [K05254]
GRM7 (103669589): metabotropic glutamate receptor 7 [K04609]
BDKRB2 (103669660): B2 bradykinin receptor [K03916]
103669850: thyrotropin-releasing hormone receptor-like [K04282]
GHRH (103669901): somatoliberin [K05260]
VGF (103670196): neurosecretory protein VGF [K25695]
QRFP (103670259): orexigenic neuropeptide QRFP [K25693]
C5 (103670372): complement C5 [K03994]
SLURP1 (103670599): secreted Ly-6/uPAR-related protein 1 [K23681]
103670600: Ly-6/neurotoxin-like protein 1 [K25369]
SLURP2 (103670614): secreted Ly-6/uPAR domain-containing protein 2 [K23682]
TSHR (103670618): thyrotropin receptor [K04249]
EDN2 (103670843): endothelin-2 [K16367]
MC3R (103670959): melanocortin receptor 3 [K04201]
103670960: endothelin-3 [K05227]
AVPR1B (103671018): vasopressin V1b receptor [K04227]
PGRMC2 (103671147): membrane-associated progesterone receptor component 2 [K17278]
NMS (103671163): neuromedin-S isoform X2 [K25690]
TACR1 (103671430): substance-P receptor [K04222]
LHCGR (103671770): lutropin-choriogonadotropic hormone receptor [K04248]
FSHR (103671771): follicle-stimulating hormone receptor isoform X1 [K04247]
ADRA2B (103671879): alpha-2B adrenergic receptor [K04139]
103671955: putative P2Y purinoceptor 10 isoform X2 [K04274]
103671956: putative P2Y purinoceptor 10 [K04274]
F2 (103672390): prothrombin [K01313; EC 3.4.21.5]
CHRM4 (103672391): muscarinic acetylcholine receptor M4 [K04132]
GPHB5 (103672403): glycoprotein hormone beta-5 [K25484]
GABRG1 (103672699): gamma-aminobutyric acid receptor subunit gamma-1 [K05186]
GABRA2 (103672700): gamma-aminobutyric acid receptor subunit alpha-2 isoform X2 [K05175]
GABRA4 (103672702): gamma-aminobutyric acid receptor subunit alpha-4 isoform X1 [K05175]
GABRB1 (103672704): gamma-aminobutyric acid receptor subunit beta-1 isoform X1 [K05181]
NMU (103672744): neuromedin-U [K05249]
CHRNA9 (103672778): neuronal acetylcholine receptor subunit alpha-9 isoform X1 [K04810]
PTGER2 (103672874): prostaglandin E2 receptor EP2 subtype [K04259]
GRIK1 (103673205): glutamate receptor ionotropic, kainate 1 isoform X1 [K05201]
ADRA1A (103673285): alpha-1A adrenergic receptor [K04135]
GNRH1 (103673295): progonadoliberin-1 [K05252]
CHRM5 (103673502): muscarinic acetylcholine receptor M5 [K04133]
BDKRB1 (103673646): B1 bradykinin receptor [K03915]
MCHR1 (103674097): melanin-concentrating hormone receptor 1 [K04320]
ADM2 (103674111): protein ADM2 [K25343]
TSPO (103674147): translocator protein isoform X1 [K05770]
GABRQ (103674168): gamma-aminobutyric acid receptor subunit theta [K05192]
GNRH2 (103674386): gonadotropin-releasing hormone [K05252]
PTGDR (103674465): prostaglandin D2 receptor [K04332]
PDYN (103674505): proenkephalin-B [K15840]
AVP (103674521): arginine vasopressin [K05242]
ADRA1D (103674534): alpha-1D adrenergic receptor [K04137]
GRM2 (103674782): metabotropic glutamate receptor 2 isoform X1 [K04605]
UCN2 (103674846): urocortin-2 [K05257]
INSL3 (103674950): insulin-like 3 [K21999]
F2RL3 (103674964): proteinase-activated receptor 4 isoform X1 [K04236]
PTH1R (103675120): parathyroid hormone/parathyroid hormone-related peptide receptor isoform X1 [K04585]
LPAR2 (103675138): lysophosphatidic acid receptor 2 [K04291]
103675216: adenosine receptor A3 [K04268]
GRIN1 (103675310): glutamate receptor ionotropic, NMDA 1 isoform X1 [K05208]
GRM5 (103675379): LOW QUALITY PROTEIN: metabotropic glutamate receptor 5 [K04604]
HTR1F (103675496): 5-hydroxytryptamine receptor 1F [K04153]
NPFF (103675537): pro-FMRFamide-related neuropeptide FF [K05247]
CYSLTR1 (103675823): cysteinyl leukotriene receptor 1 [K04322]
LPAR4 (103675824): lysophosphatidic acid receptor 4 [K04275]
GRIK2 (103675867): glutamate receptor ionotropic, kainate 2 isoform X1 [K05202]
MCHR2 (103675870): melanin-concentrating hormone receptor 2 [K05054]
GLRA3 (103675928): glycine receptor subunit alpha-3 isoform X1 [K05195]
PNOC (103675956): prepronociceptin [K25696]
CHRNA2 (103675964): neuronal acetylcholine receptor subunit alpha-2 [K04804]
MC4R (103675996): melanocortin receptor 4 [K04202]
UTS2B (103676017): urotensin-2B [K24267]
SST (103676039): somatostatin [K05237]
KNG1 (103676052): kininogen-1 isoform X1 [K03898]
GHSR (103676206): growth hormone secretagogue receptor type 1 [K04284]
UCN3 (103676235): urocortin-3 [K05257]
GRP (103676284): gastrin-releasing peptide [K05224]
PMCH (103676498): pro-MCH [K05229]
SSTR3 (103676547): somatostatin receptor type 3 [K04219]
103676623: metabotropic glutamate receptor 8 isoform X1 [K04610]
LEP (103676631): leptin [K05424]
CHRNA6 (103677049): neuronal acetylcholine receptor subunit alpha-6 [K04808]
GABRB3 (103677084): gamma-aminobutyric acid receptor subunit beta-3 isoform X3 [K05181]
GABRA5 (103677085): gamma-aminobutyric acid receptor subunit alpha-5 isoform X1 [K05175]
CHRNB3 (103677101): neuronal acetylcholine receptor subunit beta-3 [K04814]
GABRG3 (103677112): LOW QUALITY PROTEIN: gamma-aminobutyric acid receptor subunit gamma-3 [K05186]
OPRK1 (103677422): kappa-type opioid receptor [K04214]
PENK (103677446): proenkephalin-A [K18832]
NPBWR1 (103677498): LOW QUALITY PROTEIN: neuropeptides B/W receptor type 1 [K05268]
CRH (103677518): corticoliberin [K05256]
HTR2A (103677593): 5-hydroxytryptamine receptor 2A isoform X1 [K04157]
LPAR6 (103677601): lysophosphatidic acid receptor 6 [K04273]
CYSLTR2 (103677608): cysteinyl leukotriene receptor 2 [K04323]
AGTR2 (103677708): type-2 angiotensin II receptor [K04167]
PGRMC1 (103677735): membrane-associated progesterone receptor component 1 [K17278]
GRIN2B (103677769): glutamate receptor ionotropic, NMDA 2B [K05210]
IAPP (103677842): islet amyloid polypeptide [K08039]
P2RY14 (103677847): P2Y purinoceptor 14 [K04299]
P2RY13 (103677858): P2Y purinoceptor 13 [K08388]
SSTR4 (103677877): somatostatin receptor type 4 [K04220]
GRID2 (103677902): glutamate receptor ionotropic, delta-2 [K05207]
P2RY6 (103678031): P2Y purinoceptor 6 [K04272]
CHRNA10 (103678103): neuronal acetylcholine receptor subunit alpha-10 [K04811]
P2RY2 (103678112): P2Y purinoceptor 2 [K04269]
AGTR1 (103678133): type-1 angiotensin II receptor [K04166]
CHRM1 (103678244): muscarinic acetylcholine receptor M1 [K04129]
PRL (103678373): prolactin [K05439]
103678407: gonadotropin-releasing hormone II receptor [K04280]
GABRD (103678446): gamma-aminobutyric acid receptor subunit delta [K05184]
LPAR1 (103678568): LOW QUALITY PROTEIN: lysophosphatidic acid receptor 1 [K04289]
GABBR2 (103678622): gamma-aminobutyric acid type B receptor subunit 2 [K04615]
GRIN3A (103678631): glutamate receptor ionotropic, NMDA 3A [K05213]
S1PR2 (103678732): sphingosine 1-phosphate receptor 2 [K04292]
DRD3 (103678807): D(3) dopamine receptor isoform X1 [K04146]
GPR156 (103678840): probable G-protein coupled receptor 156 [K04617]
P2RX2 (103678891): P2X purinoceptor 2 isoform X1 [K05216]
GNRHR (103679175): gonadotropin-releasing hormone receptor isoform X1 [K04280]
CTSG (103679302): cathepsin G [K01319; EC 3.4.21.20]
LTB4R (103679330): leukotriene B4 receptor 1 isoform X1 [K04296]
103679379: calcitonin [K12332]
103679400: calcitonin [K12332]
GAL (103679627): galanin peptides [K05244]
HTR2C (103679732): 5-hydroxytryptamine receptor 2C [K04157]
GRM6 (103680010): metabotropic glutamate receptor 6 [K04608]
GRIK5 (103680184): glutamate receptor ionotropic, kainate 5 isoform X1 [K05205]
GRIA3 (103680225): glutamate receptor 3 isoform X1 [K05199]
VIPR1 (103680318): vasoactive intestinal polypeptide receptor 1 [K04589]
CCK (103680340): cholecystokinin [K05226]
GALP (103680414): galanin-like peptide [K25482]
103680475: LOW QUALITY PROTEIN: vasopressin V1b receptor-like [K04227]
MC2R (103680476): adrenocorticotropic hormone receptor [K04200]
MC5R (103680477): melanocortin receptor 5 [K04203]
GLP1R (103680883): glucagon-like peptide 1 receptor [K04581]
103680927: LOW QUALITY PROTEIN: vasopressin V1b receptor-like [K04227]
103680928: vasopressin V1b receptor-like [K04227]
MTNR1A (103680966): melatonin receptor type 1A [K04285]
P2RY1 (103681394): P2Y purinoceptor 1 [K04270]
CCKBR (103681439): gastrin/cholecystokinin type B receptor [K04195]
PAQR9 (103681554): membrane progestin receptor epsilon [K26170]
KISS1R (103681767): kiSS-1 receptor isoform X1 [K08374]
GRIN3B (103681771): glutamate receptor ionotropic, NMDA 3B [K05214]
C3 (103681871): complement C3 [K03990]
GABBR1 (103681979): gamma-aminobutyric acid type B receptor subunit 1 [K04615]
THRB (103681988): thyroid hormone receptor beta [K08362]
RLN3 (103682128): relaxin-3 [K22000]
PTH (103682370): parathyroid hormone [K05261]
103682377: calcitonin [K12332]
103682600: P2Y purinoceptor 4 [K04271]
121099772: insulin-like 3 [K21999]
NPFFR1 (121099781): neuropeptide FF receptor 1 [K04240]
MLNR (121100217): motilin receptor [K05266]
LTB4R2 (121100309): leukotriene B4 receptor 2 [K04297]
UCN (121100956): urocortin [K23142]
121100998: alpha-2B adrenergic receptor [K04139]
POMC (121101079): pro-opiomelanocortin [K05228]
NPS (121101255): neuropeptide S [K25691]
ADRB1 (121101313): beta-1 adrenergic receptor [K04141]
121101404: alpha-2C adrenergic receptor [K04140]
121101419: alpha-2C adrenergic receptor-like [K04140]
AVPR2 (121102044): vasopressin V2 receptor [K04228]
OXTR (121102387): oxytocin receptor [K04229]
PTGER1 (121102528): prostaglandin E2 receptor EP1 subtype [K04258]
S1PR5 (121102543): sphingosine 1-phosphate receptor 5 [K04295]
TBXA2R (121102573): thromboxane A2 receptor [K04264]
S1PR4 (121102576): sphingosine 1-phosphate receptor 4 [K04293]
CHRNE (121102606): acetylcholine receptor subunit epsilon isoform X1 [K04817]
121103552: tuberoinfundibular peptide of 39 residues [K23143]
121103554: tuberoinfundibular peptide of 39 residues [K23143]
121103555: tuberoinfundibular peptide of 39 residues [K23143]
KISS1 (121103655): metastasis-suppressor KiSS-1 [K23140]
NPW (121103849): neuropeptide W [K23141]
PRLH (121104347): prolactin-releasing peptide [K05269]
GALR3 (121104367): galanin receptor type 3 [K04232]
OXT (121104541): oxytocin-neurophysin 1 [K05243]
HRH3 (121104560): histamine H3 receptor [K04151]
DRD4 (121104724): D(4) dopamine receptor [K04147]
UTS2R (121104910): urotensin-2 receptor [K04241]
NPB (121104912): neuropeptide B [K05267]
GCGR (121104944): glucagon receptor isoform X1 [K04583]
PYY (121104984): peptide YY [K05233]
BRS3 (121105205): bombesin receptor subtype-3 [K04170]
ADRB3 (121105642): beta-3 adrenergic receptor [K04143]
121106397: 5-hydroxytryptamine receptor 5B [K04161]

Compounds on the reference map, across all species:
ATP; ADP; UDP; L-Glutamate; Glycine; L-Aspartate; UTP; beta-Alanine; Adenosine; Taurine; 4-Aminobutanoate; Histamine; Tryptamine; Progesterone; Tyramine; L-Cysteate; L-Noradrenaline; Prostaglandin E2; Prostaglandin F2alpha; 1-Acyl-sn-glycerol 3-phosphate; Prostaglandin D2; Cortisol; Serotonin; L-Adrenaline; Sphinganine 1-phosphate; Prostaglandin I2; Morphine; Melatonin; Thyroxine; Acetylcholine; Leukotriene B4; Leukotriene C4; Thromboxane A2; Triiodothyronine; Dopamine; Octopamine; 2-Acetyl-1-alkyl-sn-glycero-3-phosphocholine; Porphyrin; Leukotriene D4; Leukotriene E4; Sphingosine 1-phosphate; Lipoxin A4; Calcitonin; Anandamide; N-Acetylaspartylglutamate; N-Arachidonyldopamine; N-Oleoyldopamine; 2-Arachidonoylglycerol; Endomorphin-1; Endomorphin-2; Bombesin; L-Homocysteic acid; Palmitoylethanolamide

Name of this pathway: Neuroactive ligand-receptor interaction - Ursus maritimus (polar bear)
KEGG pathway umr04080
Class: Environmental Information Processing > Signaling molecules and interaction
